Cell wall biosynthesis in Aeromonas bestiarum
Subsystem of Aeromonas_bestiarum_S27_bc27_testmultiplegenomes (TheMEMOLab/SalmonMicrobialGenomeAtlas_SMGA), a genome-scale metabolic model of Aeromonas bestiarum. It holds 33 reactions and 25 genes.

1. N-Acetyl-D-glucosamine(anhydrous)N-Acetylmuramyl-tripeptide amidase
   N-Acetyl-D-glucosamine(anhydrous)N-Acetylmuramyl-tripeptide + Water → L-alanine-D-glutamate-meso-2,6-diaminoheptanedioate + N-Acetyl-D-glucosamine(anhydrous)N-Acetylmuramic acid  (cytosol)
   Genes: (Aeromonas_bestiarum_S27_bc27__testmultiplegenomes.RAST.CDS.3603 or Aeromonas_bestiarum_S27_bc27__testmultiplegenomes.RAST.CDS.3945) or (Aeromonas_bestiarum_S27_bc27__testmultiplegenomes.RAST.CDS.3945 or Aeromonas_bestiarum_S27_bc27__testmultiplegenomes.RAST.CDS.4052)

2. apolipoprotein N-acyltransferase (phosphatidylethanolamine, periplasm)
   applipoprotein + phosphatidylethanolamine (dihexadecanoyl, n-C16:0) ⇌ 2-Acyl-sn-glycero-3-phosphoethanolamine (n-C16:0) + proton + Lipoprotein  (cytosol)
   Genes: Aeromonas_bestiarum_S27_bc27__testmultiplegenomes.RAST.CDS.4207

3. apolipoprotein N-acyltransferase (phosphatidylglycerol, periplasm)
   applipoprotein + Phosphatidylglycerol (dihexadecanoyl, n-C16:0) ⇌ 2-Acyl-sn-glycero-3-phosphoglycerol (n-C16:0) + proton + Lipoprotein  (cytosol)
   Genes: Aeromonas_bestiarum_S27_bc27__testmultiplegenomes.RAST.CDS.4207

4. anhydrous-N-Acetylmuramyl-tripeptide amidase
   1,6-anhydrous-N-Acetylmuramyl-tripeptide + Water → L-alanine-D-glutamate-meso-2,6-diaminoheptanedioate + 1,6-anhydrous-N-Acetylmuramate  (cytosol)
   Genes: (Aeromonas_bestiarum_S27_bc27__testmultiplegenomes.RAST.CDS.3945 or Aeromonas_bestiarum_S27_bc27__testmultiplegenomes.RAST.CDS.3603) or (Aeromonas_bestiarum_S27_bc27__testmultiplegenomes.RAST.CDS.3945 or Aeromonas_bestiarum_S27_bc27__testmultiplegenomes.RAST.CDS.4052)

5. 1,6-anhydrous-N-Acetylmuramate kinase
   1,6-anhydrous-N-Acetylmuramate + ATP + Water → N-acetylmuramate 6-phosphate + ADP + proton  (cytosol)
   Genes: Aeromonas_bestiarum_S27_bc27__testmultiplegenomes.RAST.CDS.4361

6. anhydrous-N-Acetylmuramyl-tetrapeptide amidase
   1,6-anhydrous-N-Acetylmuramyl-tetrapeptide + Water → L-alanine-D-glutamate-meso-2,6-diaminoheptanedioate-D-alanine + 1,6-anhydrous-N-Acetylmuramate  (cytosol)
   Genes: (Aeromonas_bestiarum_S27_bc27__testmultiplegenomes.RAST.CDS.3603 or Aeromonas_bestiarum_S27_bc27__testmultiplegenomes.RAST.CDS.3945) or (Aeromonas_bestiarum_S27_bc27__testmultiplegenomes.RAST.CDS.3945 or Aeromonas_bestiarum_S27_bc27__testmultiplegenomes.RAST.CDS.4052)

7. UDP-N-acetylmuramate:L-alanyl-gamma-D-glutamyl-meso-diaminopimelate-D-alanine ligase
   L-alanine-D-glutamate-meso-2,6-diaminoheptanedioate-D-alanine + ATP + UDP-N-acetylmuramate → ADP + proton + hydrogenphosphate + UDP-N-acetylmuramoyl-L-alanyl-D-gamma-glutamyl-meso-2,6-diaminopimelate-D-alanine  (cytosol)
   Genes: Aeromonas_bestiarum_S27_bc27__testmultiplegenomes.RAST.CDS.2312

8. glucosamine-1-phosphate N-acetyltransferase, EC 2.3.1.157, 2.3.1.4
   Acetyl-CoA + D-Glucosamine 1-phosphate → N-Acetyl-D-glucosamine 1-phosphate + Coenzyme A + proton  (cytosol)
   Genes: Aeromonas_bestiarum_S27_bc27__testmultiplegenomes.RAST.CDS.3122 and Aeromonas_bestiarum_S27_bc27__testmultiplegenomes.RAST.CDS.3122

9. glutamine synthetase (uaaAgld), EC 6.3.1.2
   ATP + Ammonium + Undecaprenyl-diphospho-N-acetylmuramoyl-(N-acetylglucosamine)-L-alanyl-D-glutamyl-L-lysyl-D-alanyl-D-alanine → ADP + proton + hydrogenphosphate + Undecaprenyl-diphospho-N-acetylmuramoyl-(N-acetylglucosamine)-L-alanyl-D-glutaminyl-L-lysyl-D-alanyl-D-alanine  (cytosol)
   Genes: Aeromonas_bestiarum_S27_bc27__testmultiplegenomes.RAST.CDS.2903

10. Hexadecanoyl(palmitoyl)-glycerol-3-phosphate O-acyltransferase
   Glycerol 3-phosphate + fa6coa,Iso-C16:0 CoA Isohexadecanoyl-CoA ⇌ 1-hexadecanoyl-sn-glycerol 3-phosphate + Coenzyme A  (cytosol)
   Genes: Aeromonas_bestiarum_S27_bc27__testmultiplegenomes.RAST.CDS.2993

11. murein D,D-carboxypeptidase (murein5px4p) (periplasm)
   Water + two disacharide linked murein units, pentapeptide crosslinked tetrapeptide (A2pm->D-ala) (middle of chain) ⇌ D-alanine + two disacharide linked murein units, tetrapeptide corsslinked tetrapeptide (A2pm->D-ala) (middle of chain)  (cytosol)
   Genes: Aeromonas_bestiarum_S27_bc27__testmultiplegenomes.RAST.CDS.4194 or Aeromonas_bestiarum_S27_bc27__testmultiplegenomes.RAST.CDS.1132

12. murein D,D-carboxypeptidase (murein5p4p) (periplasm)
   Water + two linked disacharide pentapeptide and tetrapeptide murein units (uncrosslinked, middle of chain) ⇌ D-alanine + two linked disacharide tetrapeptide murein units (uncrosslinked, middle of chain)  (cytosol)
   Genes: Aeromonas_bestiarum_S27_bc27__testmultiplegenomes.RAST.CDS.4194 or Aeromonas_bestiarum_S27_bc27__testmultiplegenomes.RAST.CDS.1132

13. murein D,D-endopeptidase (murein4px4px4p) (periplasm)
   Water + three disacharide linked murein units (tetrapeptide crosslinked tetrapeptide (A2pm->D-ala) & tetrapeptide corsslinked tetrapepti... <Preview truncated at 128 characters> ⇌ three disacharide linked murein units (tetrapeptide crosslinked tetrapeptide (A2pm->D-ala), one uncrosslinked tetrapaptide) (mid... <Preview truncated at 128 characters>  (cytosol)
   Genes: Aeromonas_bestiarum_S27_bc27__testmultiplegenomes.RAST.CDS.1132 or Aeromonas_bestiarum_S27_bc27__testmultiplegenomes.RAST.CDS.4194

14. phosphoglucosamine mutase, EC 5.4.2.10
   D-Glucosamine 1-phosphate ⇌ D-Glucosamine 6-phosphate  (cytosol)
   Genes: Aeromonas_bestiarum_S27_bc27__testmultiplegenomes.RAST.CDS.4149

15. Stearoyl-glycerol-3-phosphate O-acyltransferase
   Glycerol 3-phosphate + Stearoyl-CoA (n-C18:0CoA) → 1-octadecanoyl-sn-glycerol 3-phosphate + Coenzyme A  (cytosol)
   Genes: Aeromonas_bestiarum_S27_bc27__testmultiplegenomes.RAST.CDS.2993

16. Tetradecanoyl-CoA(myristoyl)-glycerol-3-phosphate O-acyltransferase
   Glycerol 3-phosphate + Tetradecanoyl-CoA (n-C14:0CoA) ⇌ 1-tetradecanoyl-sn-glycerol 3-phosphate + Coenzyme A  (cytosol)
   Genes: Aeromonas_bestiarum_S27_bc27__testmultiplegenomes.RAST.CDS.2993

17. DTDP-4-Dehydrorhamnose 3, 5-Epimerase, EC 5.1.3.13
   dTDP-4-dehydro-6-deoxy-alpha-D-glucose(2-) → dTDP-4-dehydro-6-deoxy-L-mannose(2-)  (cytosol)
   Genes: Aeromonas_bestiarum_S27_bc27__testmultiplegenomes.RAST.CDS.1476

18. dTDP-6-deoxy-L-mannose:NADP+ 4-oxidoreductase
   GDP-L-rhamnose + Nicotinamide adenine dinucleotide phosphate ⇌ GDP-4-oxo-L-rhamnose + proton + Nicotinamide adenine dinucleotide phosphate - reduced  (cytosol)
   Genes: Aeromonas_bestiarum_S27_bc27__testmultiplegenomes.RAST.CDS.1480

19. UDP-N-acetylmuramoyl-L-alanyl-D-glutamyl-L-lysine:alanyl-D-alanine
   D-Alanyl-D-alanine + ATP + UDP-N-acetylmuramoyl-L-alanyl-gamma-D-glutamyl-L-lysine ⇌ ADP + proton + hydrogenphosphate + UDP-N-acetylmuramoyl-L-alanyl-gamma-D-glutamyl-L-lysyl-D-alanyl-D-alanine  (cytosol)
   Genes: Aeromonas_bestiarum_S27_bc27__testmultiplegenomes.RAST.CDS.3581

20. phospho-N-acetylmuramoyl-pentapeptide-transferase (gamma-glutamate), EC 2.7.8.13
   UDP-N-acetylmuramoyl-L-alanyl-gamma-D-glutamyl-L-lysyl-D-alanyl-D-alanine + Undecaprenyl phosphate → Undecaprenyl-diphospho-N-acetylmuramoyl-L-alanyl-gamma-D-glutamyl-L-lysyl-D-alanyl-D-alanine + UMP  (cytosol)
   Genes: Aeromonas_bestiarum_S27_bc27__testmultiplegenomes.RAST.CDS.3582

21. UDP-N-acetylglucosamine-N-acetylmuramyl-(pentapeptide)pyrophosphoryl-undecaprenol N-acetylglucosamine transferase, EC 2.4.1.227
   Undecaprenyl-diphospho-N-acetylmuramoyl-L-alanyl-gamma-D-glutamyl-L-lysyl-D-alanyl-D-alanine + UDP-N-acetyl-alpha-D-glucosamine(2-) → proton + Undecaprenyl-diphospho-N-acetylmuramoyl-(N-acetylglucosamine)-L-alanyl-gamma-D-glutamyl-L-lysyl-D-alanyl-D-alanine + UDP  (cytosol)
   Genes: Aeromonas_bestiarum_S27_bc27__testmultiplegenomes.RAST.CDS.3585

22. glutamine synthetase (uaaGgla), EC 6.3.1.2, 6.3.5.-
   ATP + Ammonium + Undecaprenyl-diphospho-N-acetylmuramoyl-(N-acetylglucosamine)-L-alanyl-gamma-D-glutamyl-L-lysyl-D-alanyl-D-alanine → ADP + proton + hydrogenphosphate + Undecaprenyl-diphospho-N-acetylmuramoyl-(N-acetylglucosamine)-L-alanyl-D-isoglutaminyl-L-lysyl-D-alanyl-D-alanine  (cytosol)
   Genes: Aeromonas_bestiarum_S27_bc27__testmultiplegenomes.RAST.CDS.2903

23. UDP-N-acetylenolpyruvoylglucosamine reductase, EC 1.3.1.98
   proton + Nicotinamide adenine dinucleotide phosphate - reduced + UDP-N-acetyl-3-O-(1-carboxyvinyl)-D-glucosamine → Nicotinamide adenine dinucleotide phosphate + UDP-N-acetylmuramate  (cytosol)
   Genes: Aeromonas_bestiarum_S27_bc27__testmultiplegenomes.RAST.CDS.3390

24. UDP-N-acetylmuramoyl-L-alanine synthetase, EC 6.3.2.8
   L-alanine + ATP + UDP-N-acetylmuramate → ADP + proton + hydrogenphosphate + UDP-N-acetylmuramoyl-L-alanine  (cytosol)
   Genes: Aeromonas_bestiarum_S27_bc27__testmultiplegenomes.RAST.CDS.3586

25. UDP-N-acetylmuramoyl-L-alanyl-D-glutamate synthetase, EC 6.3.2.9
   ATP + D-Glutamate + UDP-N-acetylmuramoyl-L-alanine → ADP + proton + hydrogenphosphate + UDP-N-acetylmuramoyl-L-alanyl-D-glutamate  (cytosol)
   Genes: Aeromonas_bestiarum_S27_bc27__testmultiplegenomes.RAST.CDS.3583

26. UDP-N-acetylmuramoyl-L-alanyl-D-glutamyl-meso-2,6-diaminopimelate synthetase, EC 6.3.2.13
   meso-2,6-Diaminoheptanedioate + ATP + UDP-N-acetylmuramoyl-L-alanyl-D-glutamate → ADP + proton + hydrogenphosphate + UDP-N-acetylmuramoyl-L-alanyl-D-gamma-glutamyl-meso-2,6-diaminopimelate  (cytosol)
   Genes: Aeromonas_bestiarum_S27_bc27__testmultiplegenomes.RAST.CDS.3580

27. UDP-N-acetylmuramoyl-L-alanyl-D-glutamyl-meso-2,6-diaminopimeloyl-D-alanyl-D-alanine synthetase, EC 6.3.2.10
   D-Alanyl-D-alanine + ATP + UDP-N-acetylmuramoyl-L-alanyl-D-gamma-glutamyl-meso-2,6-diaminopimelate → ADP + proton + hydrogenphosphate + UDP-N-acetylmuramoyl-L-alanyl-D-glutamyl-meso-2,6-diaminopimeloyl-D-alanyl-D-alanine  (cytosol)
   Genes: Aeromonas_bestiarum_S27_bc27__testmultiplegenomes.RAST.CDS.3581

28. phospho-N-acetylmuramoyl-pentapeptide-transferase (meso-2,6-diaminopimelate), EC 2.7.8.13
   Undecaprenyl phosphate + UDP-N-acetylmuramoyl-L-alanyl-D-glutamyl-meso-2,6-diaminopimeloyl-D-alanyl-D-alanine → Undecaprenyl-diphospho-N-acetylmuramoyl-L-alanyl-D-glutamyl-meso-2,6-diaminopimeloyl-D-alanyl-D-alanine + UMP  (cytosol)
   Genes: Aeromonas_bestiarum_S27_bc27__testmultiplegenomes.RAST.CDS.3582

29. UDP-N-acetylglucosamine-N-acetylmuramyl-(pentapeptide)pyrophosphoryl-undecaprenol N-acetylglucosamine transferase, EC 2.4.1.227
   UDP-N-acetyl-alpha-D-glucosamine(2-) + Undecaprenyl-diphospho-N-acetylmuramoyl-L-alanyl-D-glutamyl-meso-2,6-diaminopimeloyl-D-alanyl-D-alanine → proton + Undecaprenyl-diphospho-N-acetylmuramoyl-(N-acetylglucosamine)-L-ala-D-glu-meso-2,6-diaminopimeloyl-D-ala-D-ala + UDP  (cytosol)
   Genes: Aeromonas_bestiarum_S27_bc27__testmultiplegenomes.RAST.CDS.3585

30. glutamine synthetase (uaagmda), EC 6.3.1.2
   ATP + Ammonium + Undecaprenyl-diphospho-N-acetylmuramoyl-(N-acetylglucosamine)-L-ala-D-glu-meso-2,6-diaminopimeloyl-D-ala-D-ala → ADP + proton + hydrogenphosphate + Undecaprenyl-diphospho-N-acetylmuramoyl-(N-acetylglucosamine)-L-alanyl-D-glutaminyl-meso-2,6-diaminopimeloyl-D-alanyl-D-alanine  (cytosol)
   Genes: Aeromonas_bestiarum_S27_bc27__testmultiplegenomes.RAST.CDS.2903

31. Peptidoglycan subunit synthesis
   Peptidoglycan polymer (n-1 subunits) + proton + Undecaprenyl-diphospho-N-acetylmuramoyl-(N-acetylglucosamine)-L-ala-D-glu-meso-2,6-diaminopimeloyl-D-ala-D-ala → Peptidoglycan polymer (n subunits) + Carbon dioxide + Undecaprenyl diphosphate  (cytosol)
   Genes: Aeromonas_bestiarum_S27_bc27__testmultiplegenomes.RAST.CDS.4257 or Aeromonas_bestiarum_S27_bc27__testmultiplegenomes.RAST.CDS.2293

32. undecaprenyl-diphosphatase
   Water + Undecaprenyl diphosphate → proton + hydrogenphosphate + Undecaprenyl phosphate  (cytosol)
   Genes: Aeromonas_bestiarum_S27_bc27__testmultiplegenomes.RAST.CDS.3321

33. URFGTT, EC 2.1.1.163, 2.1.1.201
   2-Octaprenyl-6-methoxy-1,4-benzoquinone + S-Adenosyl-L-methionine → 2-Octaprenyl-3-methyl-6-methoxy-1,4-benzoquinone + S-Adenosyl-L-homocysteine + proton  (cytosol)
   Genes: Aeromonas_bestiarum_S27_bc27__testmultiplegenomes.RAST.CDS.3140

Genes: Aeromonas_bestiarum_S27_bc27__testmultiplegenomes.RAST.CDS.3603, Aeromonas_bestiarum_S27_bc27__testmultiplegenomes.RAST.CDS.3945, Aeromonas_bestiarum_S27_bc27__testmultiplegenomes.RAST.CDS.4052, Aeromonas_bestiarum_S27_bc27__testmultiplegenomes.RAST.CDS.4207, Aeromonas_bestiarum_S27_bc27__testmultiplegenomes.RAST.CDS.4361, Aeromonas_bestiarum_S27_bc27__testmultiplegenomes.RAST.CDS.3122, Aeromonas_bestiarum_S27_bc27__testmultiplegenomes.RAST.CDS.2903, Aeromonas_bestiarum_S27_bc27__testmultiplegenomes.RAST.CDS.2993, Aeromonas_bestiarum_S27_bc27__testmultiplegenomes.RAST.CDS.4194, Aeromonas_bestiarum_S27_bc27__testmultiplegenomes.RAST.CDS.1132, Aeromonas_bestiarum_S27_bc27__testmultiplegenomes.RAST.CDS.3582, Aeromonas_bestiarum_S27_bc27__testmultiplegenomes.RAST.CDS.4257, Aeromonas_bestiarum_S27_bc27__testmultiplegenomes.RAST.CDS.2293, Aeromonas_bestiarum_S27_bc27__testmultiplegenomes.RAST.CDS.4149, Aeromonas_bestiarum_S27_bc27__testmultiplegenomes.RAST.CDS.1476, Aeromonas_bestiarum_S27_bc27__testmultiplegenomes.RAST.CDS.1480, Aeromonas_bestiarum_S27_bc27__testmultiplegenomes.RAST.CDS.3580, Aeromonas_bestiarum_S27_bc27__testmultiplegenomes.RAST.CDS.3581, Aeromonas_bestiarum_S27_bc27__testmultiplegenomes.RAST.CDS.3585, Aeromonas_bestiarum_S27_bc27__testmultiplegenomes.RAST.CDS.3583, Aeromonas_bestiarum_S27_bc27__testmultiplegenomes.RAST.CDS.3586, Aeromonas_bestiarum_S27_bc27__testmultiplegenomes.RAST.CDS.3390, Aeromonas_bestiarum_S27_bc27__testmultiplegenomes.RAST.CDS.3321, Aeromonas_bestiarum_S27_bc27__testmultiplegenomes.RAST.CDS.2312, Aeromonas_bestiarum_S27_bc27__testmultiplegenomes.RAST.CDS.3140